Lipoprotein biosynthesis (signal peptide cleavage) in Candidatus Tokpelaia hoelldobleri

Class: Protein modification. Proteins placed by automatic annotation (unreviewed entries).

Other members. Genes: lspA (BHV28_00160, A0A1U9JSA3)
